CTP biosynthesis via salvage pathway in Schizosaccharomyces cryophilus OY26

Class: Pyrimidine metabolism. Proteins placed by automatic annotation (unreviewed entries).

Sub-pathway: CTP from cytidine
Step 1 of 3: uridine/cytidine kinase (EC 2.7.1.48). Genes: SPOG_02505 (S9X2M9)
  uridine + ATP = UMP + ADP + H(+) [RHEA:16825]
  cytidine + ATP = CMP + ADP + H(+) [RHEA:24674]
